Organism: Halomonas lysinitropha. Proteins placed by automatic annotation (unreviewed entries).

Sub-pathway: D-ribose 5-phosphate from D-ribulose 5-phosphate (non-oxidative stage)
Step 1 of 1: ribose-5-phosphate isomerase (EC 5.3.1.6). Genes: rpiA (HALO32_00253, A0A5K1I2H6)
  aldehydo-D-ribose 5-phosphate = D-ribulose 5-phosphate [RHEA:14657]

Sub-pathway: D-glyceraldehyde 3-phosphate and beta-D-fructose 6-phosphate from D-ribose 5-phosphate and D-xylulose 5-phosphate (non-oxidative stage)
Step 2 of 3: transaldolase (EC 2.2.1.2). Genes: tal (HALO32_02874, A0A5K1I930), talB (HALO32_03154, A0A5K1IC86)
  D-sedoheptulose 7-phosphate + D-glyceraldehyde 3-phosphate = D-erythrose 4-phosphate + beta-D-fructose 6-phosphate [RHEA:17053]

Sub-pathway: D-ribulose 5-phosphate from D-glucose 6-phosphate (oxidative stage)
Step 1 of 3: glucose-6-phosphate dehydrogenase (NADP(+)) (EC 1.1.1.49); glucose-6-phosphate dehydrogenase [NAD(P)(+)] (EC 1.1.1.363). Genes: zwf (HALO32_01288, A0A5K1I5D5)
  D-glucose 6-phosphate + NADP(+) = 6-phospho-D-glucono-1,5-lactone + NADPH + H(+) [RHEA:15841]
Step 2 of 3: 6-phosphogluconolactonase (EC 3.1.1.31). Genes: pgl (HALO32_01289, A0A5K1I025)
  6-phospho-D-glucono-1,5-lactone + H2O = 6-phospho-D-gluconate + H(+) [RHEA:12556]

Pathway: pentose phosphate pathway (carbohydrate degradation) in Halomonas lysinitropha.
